Organism: Galleria mellonella. Proteins placed by automatic annotation (unreviewed entries).

Sub-pathway: 5,6,7,8-tetrahydrofolate from 7,8-dihydrofolate
Step 1 of 1: dihydrofolate reductase (EC 1.5.1.3). Genes: LOC113520016 (A0A6J1WXT5)
  (6S)-5,6,7,8-tetrahydrofolate + NADP(+) = 7,8-dihydrofolate + NADPH + H(+) [RHEA:15009]

Pathway: tetrahydrofolate biosynthesis (cofactor biosynthesis) in Galleria mellonella.
